Organism: Candidatus Scalindua japonica. Proteins placed by automatic annotation (unreviewed entries).

Member: UDP-glucose 4-epimerase (EC 5.1.3.2). Genes: SCALIN_C04_0013 (A0A286TUK5)
  UDP-alpha-D-glucose = UDP-alpha-D-galactose [RHEA:22168]
Other members. Genes: SCALIN_C13_0040 (A0A286TX99)

Pathway: galactose metabolism (carbohydrate metabolism) in Candidatus Scalindua japonica.
